Pathway: Mismatch repair - Marnyiella aurantia
KEGG pathway cbau03430
Organism: Marnyiella aurantia (Prokaryotes > Bacteria > Bacteroidota > Marnyiella)
The steps and any description are KEGG's general ones. This genome's genes are matched to them by orthology.
Only part of this genome's gene assignments is listed here.
Class: Genetic Information Processing > Replication and repair

DNA mismatch repair (MMR) is a highly conserved biological pathway that plays a key role in maintaining genomic stability. MMR corrects DNA mismatches generated during DNA replication, thereby preventing mutations from becoming permanent in dividing cells. MMR also suppresses homologous recombination and was recently shown to play a role in DNA damage signaling. Defects in MMR are associated with genome-wide instability, predisposition to certain types of cancer including HNPCC, resistance to certain chemotherapeutic agents, and abnormalities in meiosis and sterility in mammalian systems. The Escherichia coli MMR pathway has been extensively studied and is well characterized. In E. coli, the mismatch-activated MutS-MutL-ATP complex licenses MutH to incise the nearest unmethylated GATC sequence. UvrD and an exonuclease generate a gap. This gap is filled by pol III and DNA ligase. The GATC sites are then methylated by Dam. Several human MMR proteins have been identified based on their homology to E. coli MMR proteins. These include human homologs of MutS and MutL. Although E. coli MutS and MutL proteins are homodimers, human MutS and MutL homologs are heterodimers. The role of hemimethylated dGATC sites as a signal for strand discrimination is not conserved from E. coli to human. Human MMR is presumed to be nick-directed in vivo, and is thought to discriminate daughter and template strands using a strand-specific nick.

Genes
* dnaN (H1R16_11705): DNA polymerase III subunit beta [K02338; EC 2.7.7.7]
* holA (H1R16_11750): DNA polymerase III subunit delta [K02340; EC 2.7.7.7]
* H1R16_06960: 3'-5' exonuclease [K02342; EC 2.7.7.7]
* H1R16_10835: 3'-5' exonuclease [K02342; EC 2.7.7.7]
* dnaX (H1R16_01660): DNA polymerase III subunit gamma/tau [K02343; EC 2.7.7.7]
* ssb (H1R16_01050): single-strand DNA-binding protein [K03111]
* mutL (H1R16_07765): DNA mismatch repair protein MutL [K03572]
* recJ (H1R16_09185): single-stranded-DNA-specific exonuclease [K07462; EC 3.1.-.-]
